A KEGG organism pathway
Organism: Rhinopithecus roxellana (golden snub-nosed monkey) (Eukaryotes > Animals > Mammals > Primates)
Derived from the reference map by orthology, which does not show that the pathway is active here.

Interactions and regulation (reference wiring, genes placed by orthology):
  Key: -> activation, -| inhibition, => induced expression, =| repressed expression, --- binding, -+- dissociation, ..> indirect effect, -/- lost interaction, ... state change.
  HIF1A => CD274
  EGF -> EGFR
  EGFR -> HRAS/KRAS/NRAS; PIK3CD group (PIK3CD, PIK3CB, PIK3CA, PIK3R3, PIK3R1, PIK3R2)
  PIK3CD group -> Phosphatidylinositol-3,4,5-trisphosphate
  Phosphatidylinositol-3,4,5-trisphosphate -> AKT3 group (AKT3, AKT1, AKT2, 115893905 [AKT])
  AKT3 group -> CHUK/IKBKB/IKBKG (phosphorylation)
  AKT3 group -> MTOR (indirect effect)
  MTOR -> RPS6KB1/RPS6KB2 (phosphorylation)
  CHUK/IKBKB/IKBKG phosphorylates NFKBIB/NFKBIA/NFKBIE
  NFKBIB/NFKBIA/NFKBIE -+- NFKB1/RELA
  NFKB1/RELA => CD274
  HRAS/KRAS/NRAS -> RAF1
  RAF1 -> MAP2K1/MAP2K2 (phosphorylation)
  MAP2K1/MAP2K2 -> MAPK1/MAPK3 (phosphorylation)
  MAPK1/MAPK3 -> FOS/JUN
  FOS/JUN => CD274
  EML4/ALK -> HRAS/KRAS/NRAS; PIK3CD group
  PTEN -/- Phosphatidylinositol-3,4,5-trisphosphate
  IFNG -> IFNGR1/IFNGR2
  IFNGR1/IFNGR2 -> HRAS/KRAS/NRAS; PIK3CD group; JAK1/JAK2
  JAK1/JAK2 -> STAT1/STAT3 (phosphorylation)
  STAT1/STAT3 => CD274
  TLR2/TLR4 -> the complex of MYD88 + TIRAP; the complex of TICAM1 + TICAM2
  the complex of MYD88 + TIRAP -> TRAF6 (indirect effect)
  TRAF6 -> MAP2K1/MAP2K2 (indirect effect)
  MAPK1/MAPK3 -> NFATC1/NFATC2/NFATC3
  NFATC1/NFATC2/NFATC3 => CD274
  the complex of TICAM1 + TICAM2 -> CHUK/IKBKB/IKBKG (indirect effect)
  NFKB1/RELA -+- NFKBIB/NFKBIA/NFKBIE
  CD274 -> PDCD1
  PDCD1 --- PTPN6/PTPN11
  PTPN6/PTPN11 => BATF2/BATF3/BATF (indirect effect)
  PTPN6/PTPN11 -| CSNK2A1/CSNK2A2/CSNK2B (indirect effect)
  PTPN6/PTPN11 -| PRKCQ
  PTPN6/PTPN11 -| PIK3CD group; 104661474 [ZAP70]; MAPK1/MAPK3 (dephosphorylation)
  CSNK2A1/CSNK2A2/CSNK2B -| PTEN
  PTEN -| Phosphatidylinositol-3,4,5-trisphosphate (dephosphorylation)
  104661474 [ZAP70] -> LAT (phosphorylation)
  LAT --- PLCG1
  PLCG1 -> D-myo-Inositol 1,4,5-trisphosphate; Diacylglycerol
  Diacylglycerol -> RASGRP1
  RASGRP1 -> HRAS/KRAS/NRAS
  MAPK1/MAPK3 -> FOS/JUN (phosphorylation)
  AKT3 group -> JUN
  JUN -> FOS/JUN
  PRKCQ -> NFKB1/RELA
  CD4 --- LCK
  LCK -> 104661474 [ZAP70] (phosphorylation)
  the complex of 104681408 [TRBV]/104681410 [TRBV] + CD247 -> PIK3CD group (indirect effect)
  the complex of 104681408 [TRBV]/104681410 [TRBV] + CD247 -> MAP3K3
  MAP3K3 -> MAP2K3; MAP2K6 (phosphorylation)
  MAP2K6 -> MAPK12 group (MAPK12, MAPK11, MAPK14, MAPK13) (phosphorylation)
  MAP2K3 -> MAPK12 group (phosphorylation)
  Calcium cation -> PPP3CA group (PPP3CA, PPP3CC, PPP3CB, PPP3R2, PPP3R1, 104653917 [PPP3R]); RASGRP1
  PPP3CA group -> NFATC2/NFATC1/NFATC3 (dephosphorylation)
  CD28 -> PIK3CD group; PRKCQ

Genes:
  PIK3CD (104663050): phosphatidylinositol 4,5-bisphosphate 3-kinase catalytic subunit delta isoform isoform X1 [K00922; EC 2.7.1.153]
  PIK3CB (104665061): phosphatidylinositol 4,5-bisphosphate 3-kinase catalytic subunit beta isoform isoform X1 [K00922; EC 2.7.1.153]
  PIK3CA (104670605): phosphatidylinositol 4,5-bisphosphate 3-kinase catalytic subunit alpha isoform [K00922; EC 2.7.1.153]
  PTEN (104675158): phosphatidylinositol 3,4,5-trisphosphate 3-phosphatase and dual-specificity protein phosphatase PTEN isoform X1 [K01110; EC 3.1.3.16, 3.1.3.48, 3.1.3.67]
  PLCG1 (104672220): 1-phosphatidylinositol 4,5-bisphosphate phosphodiesterase gamma-1 isoform X1 [K01116; EC 3.1.4.11]
  NFKB1 (104662315): nuclear factor NF-kappa-B p105 subunit isoform X1 [K02580]
  NFKBIB (104676171): NF-kappa-B inhibitor beta isoform X1 [K02581]
  PIK3R3 (104662124): phosphatidylinositol 3-kinase regulatory subunit gamma [K02649]
  PIK3R1 (104675620): phosphatidylinositol 3-kinase regulatory subunit alpha isoform X1 [K02649]
  PIK3R2 (104680672): phosphatidylinositol 3-kinase regulatory subunit beta [K02649]
  HRAS (104654600): GTPase HRas isoform X1 [K02833]
  CSNK2A1 (104660810): casein kinase II subunit alpha isoform X1 [K03097; EC 2.7.11.1]
  CSNK2A2 (104664070): casein kinase II subunit alpha' isoform X3 [K03097; EC 2.7.11.1]
  CSNK2B (104661923): casein kinase II subunit beta isoform X1 [K03115]
  TRAF6 (104658364): LOW QUALITY PROTEIN: TNF receptor-associated factor 6 [K03175; EC 2.3.2.27]
  PPP3CA (104663623): serine/threonine-protein phosphatase 2B catalytic subunit alpha isoform isoform X1 [K04348; EC 3.1.3.16]
  PPP3CC (104663969): serine/threonine-protein phosphatase 2B catalytic subunit gamma isoform isoform X1 [K04348; EC 3.1.3.16]
  PPP3CB (104669965): serine/threonine-protein phosphatase 2B catalytic subunit beta isoform isoform X1 [K04348; EC 3.1.3.16]
  RASGRP1 (104659684): RAS guanyl-releasing protein 1 isoform X2 [K04350]
  EGF (104682421): pro-epidermal growth factor isoform X1 [K04357]
  EGFR (104675886): LOW QUALITY PROTEIN: epidermal growth factor receptor [K04361; EC 2.7.10.1]
  RAF1 (104673299): RAF proto-oncogene serine/threonine-protein kinase isoform X2 [K04366; EC 2.7.11.1]
  MAP2K1 (104662575): dual specificity mitogen-activated protein kinase kinase 1 [K04368; EC 2.7.12.2]
  MAP2K2 (104665487): dual specificity mitogen-activated protein kinase kinase 2 [K04369; EC 2.7.12.2]
  MAPK1 (104676897): mitogen-activated protein kinase 1 [K04371; EC 2.7.11.24]
  MAPK3 (104681150): LOW QUALITY PROTEIN: mitogen-activated protein kinase 3 [K04371; EC 2.7.11.24]
  FOS (104677590): LOW QUALITY PROTEIN: proto-oncogene c-Fos [K04379]
  MAP3K3 (104675466): mitogen-activated protein kinase kinase kinase 3 isoform X1 [K04421; EC 2.7.11.25]
  MAP2K3 (104678467): dual specificity mitogen-activated protein kinase kinase 3 isoform X3 [K04432; EC 2.7.12.2]
  MAP2K6 (104654038): dual specificity mitogen-activated protein kinase kinase 6 isoform X2 [K04433; EC 2.7.12.2]
  MAPK12 (104660767): mitogen-activated protein kinase 12 isoform X1 [K04441; EC 2.7.11.24]
  MAPK11 (104660769): mitogen-activated protein kinase 11 [K04441; EC 2.7.11.24]
  MAPK14 (104682867): mitogen-activated protein kinase 14 isoform X1 [K04441; EC 2.7.11.24]
  MAPK13 (104682868): mitogen-activated protein kinase 13 isoform X1 [K04441; EC 2.7.11.24]
  NFATC1 (104667797): LOW QUALITY PROTEIN: nuclear factor of activated T-cells, cytoplasmic 1 [K04446]
  JAK2 (104665700): tyrosine-protein kinase JAK2 isoform X1 [K04447; EC 2.7.10.2]
  JUN (104664278): transcription factor AP-1 [K04448]
  AKT3 (104654186): RAC-gamma serine/threonine-protein kinase isoform X1 [K04456; EC 2.7.11.1]
  AKT1 (104673041): RAC-alpha serine/threonine-protein kinase [K04456; EC 2.7.11.1]
  AKT2 (104676121): RAC-beta serine/threonine-protein kinase isoform X1 [K04456; EC 2.7.11.1]
  115893905: RAC-gamma serine/threonine-protein kinase isoform X1 [K04456; EC 2.7.11.1]
  CHUK (104656469): inhibitor of nuclear factor kappa-B kinase subunit alpha isoform X1 [K04467; EC 2.7.11.10]
  IFNG (104664085): interferon gamma [K04687]
  RPS6KB1 (104662932): ribosomal protein S6 kinase beta-1 isoform X1 [K04688; EC 2.7.11.1]
  RPS6KB2 (104664740): ribosomal protein S6 kinase beta-2 isoform X1 [K04688; EC 2.7.11.1]
  STAT3 (104680286): signal transducer and activator of transcription 3 isoform X3 [K04692]
  MYD88 (104657448): myeloid differentiation primary response protein MyD88 isoform X1 [K04729]
  NFKBIA (104679802): NF-kappa-B inhibitor alpha [K04734]
  RELA (104664815): transcription factor p65 [K04735]
  ALK (104663931): ALK tyrosine kinase receptor isoform X1 [K05119; EC 2.7.10.1]
  IFNGR1 (104675021): interferon gamma receptor 1 [K05132]
  IFNGR2 (104658778): interferon gamma receptor 2 isoform X1 [K05133]
  TIRAP (104653954): toll/interleukin-1 receptor domain-containing adapter protein isoform X1 [K05403]
  TICAM2 (104657182): TIR domain-containing adapter molecule 2 [K05409]
  PTPN6 (104680085): tyrosine-protein phosphatase non-receptor type 6 isoform X2 [K05697; EC 3.1.3.48]
  TICAM1 (104665406): TIR domain-containing adapter molecule 1 [K05842]
  LCK (104654761): tyrosine-protein kinase Lck isoform X2 [K05856; EC 2.7.10.2]
  NFKBIE (104667375): NF-kappa-B inhibitor epsilon [K05872]
  104653917: calcineurin subunit B type 1 [K06268]
  PPP3R2 (104670806): calcineurin subunit B type 2 [K06268]
  PPP3R1 (104675975): calcineurin subunit B type 1 isoform X1 [K06268]
  CD3D (104665574): T-cell surface glycoprotein CD3 delta chain [K06450]
  CD3E (104665572): T-cell surface glycoprotein CD3 epsilon chain [K06451]
  CD3G (104665573): T-cell surface glycoprotein CD3 gamma chain [K06452]
  CD247 (104668979): T-cell surface glycoprotein CD3 zeta chain isoform X3 [K06453]
  CD4 (104680099): T-cell surface glycoprotein CD4 [K06454]
  CD28 (104653590): T-cell-specific surface glycoprotein CD28 isoform X3 [K06470]
  PDCD1 (104673072): programmed cell death protein 1 isoform X1 [K06744]
  CD274 (104663753): programmed cell death 1 ligand 1 [K06745]
  MTOR (104654362): serine/threonine-protein kinase mTOR isoform X1 [K07203; EC 2.7.11.1]
  IKBKB (104666046): inhibitor of nuclear factor kappa-B kinase subunit beta isoform X2 [K07209; EC 2.7.11.10]
  IKBKG (104667046): NF-kappa-B essential modulator isoform X1 [K07210]
  PTPN11 (104674419): tyrosine-protein phosphatase non-receptor type 11 isoform X2 [K07293; EC 3.1.3.48]
  104661474: tyrosine-protein kinase ZAP-70 [K07360; EC 2.7.10.2]
  LAT (104682138): linker for activation of T-cells family member 1 isoform X1 [K07362]
  KRAS (104670041): GTPase KRas isoform X1 [K07827]
  NRAS (104669078): GTPase NRas [K07828]
  HIF1A (104655242): hypoxia-inducible factor 1-alpha isoform X2 [K08268]
  BATF2 (104662837): basic leucine zipper transcriptional factor ATF-like 2 isoform X2 [K09034]
  BATF3 (104664565): basic leucine zipper transcriptional factor ATF-like 3 isoform X1 [K09034]
  BATF (104677594): basic leucine zipper transcriptional factor ATF-like [K09034]
  TLR2 (104677747): toll-like receptor 2 [K10159]
  TLR4 (104658520): toll-like receptor 4 isoform X2 [K10160]
  104681408: T-cell receptor beta chain V region [K10785]
  104681410: T-cell receptor beta chain V region [K10785]
  JAK1 (104668074): tyrosine-protein kinase JAK1 isoform X1 [K11217; EC 2.7.10.2]
  STAT1 (104675282): signal transducer and activator of transcription 1-alpha/beta [K11220]
  EML4 (104677542): echinoderm microtubule-associated protein-like 4 isoform X3 [K15420]
  NFATC2 (104662367): nuclear factor of activated T-cells, cytoplasmic 2 isoform X1 [K17332]
  NFATC3 (104655599): nuclear factor of activated T-cells, cytoplasmic 3 isoform X1 [K17333]
  PRKCQ (104664850): protein kinase C theta type isoform X1 [K18052; EC 2.7.11.13]

The pathway described above: PD-L1 expression and PD-1 checkpoint pathway in cancer - Rhinopithecus roxellana (golden snub-nosed monkey)
KEGG pathway rro05235
Class: Human Diseases > Cancer: overview
